Choline biosynthesis I

Organism: Helianthus annuus
Source: Plant Reactome R-HAN-1119556; GO: choline biosynthetic process (GO:0042425)

Inferred computationally, by protein orthology, from the curated rice pathway; names of forms and residue numbers follow that pathway's proteins.

Parent pathway: Fatty acid and lipid metabolism

Steps in order:

1. L-serine->ethanolamine+CO2
Reaction: L-Ser → ETA + CO2
Compartment: cytosol
Catalysed by: LOC110884960, carboxy-lyase activity (EC 4.1.1)
Where:
  L-Ser = L-serine zwitterion
  ETA = ethanolaminium(1+)
Followed by: step 2

2. ethanolamine+ATP->phosphoryl-ethanolamine+ADP
Reaction: ETA + ATP → PETA + ADP
Compartment: cytosol
Catalysed by: Homologues of Ethanolamine kinase, ethanolamine kinase activity (EC 2.7.1.82)
Where:
  PETA = O-phosphoethanolamine
  Homologues of Ethanolamine kinase = any of LOC110942340, LOC110883832, LOC110863965
Followed by: step 3

3. phosphoryl-ethanolamine+SAM->N-methylethanolamine phosphate+SAH
Reaction: PETA + AdoMet → N-methylethanolamine phosphate + AdoHcy
Compartment: cytosol
Where:
  AdoMet = S-adenosyl-L-methionine zwitterion
  AdoHcy = S-adenosyl-L-homocysteine zwitterion
Followed by: step 4

4. N-methylethanolamine phosphate+SAM->N-dimethylethanolamine phosphate+SAH
Reaction: N-methylethanolamine phosphate + AdoMet → N,N-dimethylethanolamine phosphate + AdoHcy
Compartment: cytosol
Catalysed by: Homologues of Phosphoethanolamine N-methyltransferase, phosphoethanolamine N-methyltransferase activity (EC 2.1.1.103)
Where:
  Homologues of Phosphoethanolamine N-methyltransferase = any of LOC110908410, HanXRQr2_Chr14g0625321, LOC110865567
Followed by: step 5

5. N-dimethylethanolamine phosphate+SAM->phosphoryl-choline+SAH
Reaction: N,N-dimethylethanolamine phosphate + AdoMet → ChoP + AdoHcy
Compartment: cytosol
Where:
  ChoP = phosphocholine

Members (7): HanXRQr2_Chr14g0625321, LOC110863965, LOC110865567, LOC110883832, LOC110884960, LOC110908410, LOC110942340